IMP biosynthesis via salvage pathway in Falsiruegeria litorea R37

Class: Purine metabolism. Proteins placed by automatic annotation (unreviewed entries).

Sub-pathway: IMP from hypoxanthine
Step 1 of 1: hypoxanthine phosphoribosyltransferase (EC 2.4.2.8). Genes: hpt (TRL7639_01890, A0A1Y5SEX3)
  GMP + diphosphate = guanine + 5-phospho-alpha-D-ribose 1-diphosphate [RHEA:25424]
  IMP + diphosphate = hypoxanthine + 5-phospho-alpha-D-ribose 1-diphosphate [RHEA:17973]
